Lipid metabolism > glycerolipid metabolism > phosphatidylglycerol biosynthesis > phosphatidylglycerophosphate phosphatase (PGPP)
Physcomitrium patens, MapMan bin assignment (MapMan store resource 542)

Identifier: 5.2.7.3
Parent bin: Lipid metabolism > glycerolipid metabolism > phosphatidylglycerol biosynthesis

Genes assigned to this bin (1):
- pp3c4_17380v3.1
